L-arabinan degradation in Lachnellula occidentalis

Class: Glycan metabolism. Proteins placed by automatic annotation (unreviewed entries).

Other members. Genes: abnA_0 (LOCC1_G006227, A0A8H8RNA0), abfA_0 (LOCC1_G003870, A0A8H8S158), abfA_1 (LOCC1_G001667, A0A8H8SAP4), abfC (LOCC1_G004712, A0A8H8U8N3)
